CDP-diacylglycerol degradation in Paraburkholderia phytofirmans OLGA172

Class: Phospholipid metabolism. Proteins placed by automatic annotation (unreviewed entries).

Sub-pathway: phosphatidate from CDP-diacylglycerol
Step 1 of 1: CDP-diacylglycerol diphosphatase (EC 3.6.1.26). Genes: AYM40_28090 (A0A160FT35)
  a CDP-1,2-diacyl-sn-glycerol + H2O = a 1,2-diacyl-sn-glycero-3-phosphate + CMP + 2 H(+) [RHEA:15221]
